4-hydroxyphenylacetate degradation in Phocoenobacter uteri

Class: Aromatic compound metabolism. Proteins placed by automatic annotation (unreviewed entries).

Other members. Genes: hpaC (NCTC12872_01517, A0A379CBK7)
